Protein modification > phosphorylation > CK protein kinase superfamily > protein kinase (CKL)
Pisum sativum, MapMan bin assignment (PLAZA 5.0)

Identifier: 18.4.4.1
Parent bin: Protein modification > phosphorylation > CK protein kinase superfamily

Genes assigned to this bin (15):
- Psat2g031360
- Psat6g062400
- Psat6g202200
- Psat5g022240
- Psat5g290280
- Psat6g037520
- Psat0s4845g0040
- Psat3g056280
- Psat7g014520
- Psat6g116440
- Psat1g132120
- Psat4g186160
- Psat1g092440
- Psat1g045240
- Psat7g044120
